Nitrate reduction (assimilation) in Vreelandella nigrificans

Class: Nitrogen metabolism. Proteins placed by automatic annotation (unreviewed entries).

Other members. Genes: CPA45_20500 (A0A2A4HI32)
